One subsystem of EMBL GEMs Acidovorax delafieldii CCH4 A2, a genome-scale metabolic model of Acidovorax delafieldii CCH4 A2: 4 reactions and 2 genes.
The model file names no subsystems; reactions are grouped by the subsystem or pathway that their identifiers have in BiGG, VMH, KEGG or MetaCyc, so a group may be only a fragment of its pathway.

1. MYCTR
   NADP+ + 2 Mycothiol (reduced) <-> H+ + NADPH + Mycothiol (oxidized - dimer)  (cytosol)

2. MYCTR2
   Oxidized glutathione + 2 Mycothiol (reduced) <-> 2 Reduced glutathione + Mycothiol (oxidized - dimer)  (cytosol)

3. Peroxidase (multiple substrates), EC 1.11.1.7
   Hydrogen peroxide + Methanol -> Formaldehyde + 2 H2O  (cytosol)
   Genes: WP_060979712.1

4. Aldehyde dehydrogenase  formaldehyde  NAD, EC 1.2.1.46
   Formaldehyde + H2O + NAD+ -> Formate + 2 H+ + NADH  (cytosol)
   Genes: WP_060979659.1

Genes: WP_060979659.1, WP_060979712.1

Subsystem: Redox Metabolism